A KEGG organism pathway
Organism: Allostella humosa (Prokaryotes > Bacteria > Alphaproteobacteria > Allostella)
Derived from the reference map by orthology, which does not show that the pathway is active here.

## Reaction sequence 1
1. UDP => dUDP. dUDP + Thioredoxin disulfide + H2O <=> Thioredoxin + UDP (R02018, EC 1.17.4.1). Catalysed by ribonucleoside-diphosphate reductase alpha chain: STHU_05900, STHU_13830, STHU_49140; ribonucleoside-diphosphate reductase beta chain: STHU_05880.
2. dUDP <=> dUTP. ATP + dUDP <=> ADP + dUTP (R02331, EC 2.7.4.6). Catalysed by nucleoside-diphosphate kinase: ndk (STHU_19120).
3. dUTP => dUMP. dUTP + H2O <=> dUMP + Diphosphate (R02100, EC 3.6.1.23). Catalysed by dUTP diphosphatase: dut (STHU_05890).
4. dUMP => dTMP. 5,10-Methylenetetrahydrofolate + dUMP + NADPH + H+ <=> Tetrahydrofolate + dTMP + NADP+ (R06613, EC 2.1.1.148). Catalysed by thymidylate synthase (FAD): thyX (STHU_15790).
5. dTMP => dTDP. ATP + dTMP <=> ADP + dTDP (R02094, EC 2.7.4.9). Catalysed by dTMP kinase: tmk (STHU_26000).
6. dTDP <=> dTTP. ATP + dTDP <=> ADP + dTTP (R02093, EC 2.7.4.6). Catalysed by nucleoside-diphosphate kinase: ndk.

## Reaction sequence 2
1. UMP <=> UDP. ATP + UMP <=> ADP + UDP (R00158, EC 2.7.4.22). Catalysed by uridylate kinase: pyrH (STHU_26750).
2. UDP <=> UTP. ATP + UDP <=> ADP + UTP (R00156, EC 2.7.4.6). Catalysed by nucleoside-diphosphate kinase: ndk.
3. UTP => CTP. ATP + UTP + Ammonia <=> ADP + Orthophosphate + CTP (R00571, EC 6.3.4.2). Catalysed by CTP synthase: pyrG (STHU_26410). Alternatively: ATP + UTP + L-Glutamine + H2O <=> ADP + Orthophosphate + CTP + L-Glutamate (R00573, EC 6.3.4.2). Catalysed by CTP synthase: pyrG.
4. CTP <=> CDP. ATP + CDP <=> ADP + CTP (R00570, EC 2.7.4.6). Catalysed by nucleoside-diphosphate kinase: ndk.

## Reaction sequence 3
1. ADP => dADP. dADP + Thioredoxin disulfide + H2O <=> Thioredoxin + ADP (R02017, EC 1.17.4.1). Catalysed by ribonucleoside-diphosphate reductase alpha chain: STHU_05900, STHU_13830, STHU_49140; ribonucleoside-diphosphate reductase beta chain: STHU_05880.
2. dADP => dATP. ATP + dADP <=> ADP + dATP (R01137, EC 2.7.4.6). Catalysed by nucleoside-diphosphate kinase: ndk.
3. New starting compound: GDP => dGDP. dGDP + Thioredoxin disulfide + H2O <=> GDP + Thioredoxin (R02019, EC 1.17.4.1). Catalysed by ribonucleoside-diphosphate reductase alpha chain: STHU_05900, STHU_13830, STHU_49140; ribonucleoside-diphosphate reductase beta chain: STHU_05880.
4. dGDP => dGTP. ATP + dGDP <=> ADP + dGTP (R01857, EC 2.7.4.6). Catalysed by nucleoside-diphosphate kinase: ndk.
5. New starting compound: CDP => dCDP. dCDP + Thioredoxin disulfide + H2O <=> Thioredoxin + CDP (R02024, EC 1.17.4.1). Catalysed by ribonucleoside-diphosphate reductase alpha chain: STHU_05900, STHU_13830, STHU_49140; ribonucleoside-diphosphate reductase beta chain: STHU_05880.
6. dCDP <=> dCTP. ATP + dCDP <=> ADP + dCTP (R02326, EC 2.7.4.6). Catalysed by nucleoside-diphosphate kinase: ndk.
7. New starting compound: UDP => dUDP. Reaction R02018 (STHU_05900, STHU_13830, STHU_49140, STHU_05880), as in step 1 of reaction sequence 1.
8. dUDP <=> dUTP. Reaction R02331 (ndk), as in step 2 of reaction sequence 1.

## Reaction sequence 4
1. L-Glutamine => Carbamoyl phosphate. 2 ATP + L-Glutamine + HCO3- + H2O <=> 2 ADP + Orthophosphate + L-Glutamate + Carbamoyl phosphate (R00575, EC 6.3.5.5). Catalysed by carbamoyl-phosphate synthase large subunit: STHU_41620; carbamoyl-phosphate synthase small subunit: carA (STHU_41610).
2. Carbamoyl phosphate => N-Carbamoyl-L-aspartate. Carbamoyl phosphate + L-Aspartate <=> Orthophosphate + N-Carbamoyl-L-aspartate (R01397, EC 2.1.3.2). Catalysed by aspartate carbamoyltransferase catalytic subunit: pyrB (STHU_31610).
3. N-Carbamoyl-L-aspartate <=> (S)-Dihydroorotate. (S)-Dihydroorotate + H2O <=> N-Carbamoyl-L-aspartate (R01993, EC 3.5.2.3). Catalysed by dihydroorotase: pyrC_1 (STHU_16940), STHU_19020, pyrC_2 (STHU_31620).
4. (S)-Dihydroorotate <=> Orotate. (S)-Dihydroorotate + Quinone <=> Orotate + Hydroquinone (R01868, EC 1.3.5.2). Catalysed by dihydroorotate dehydrogenase: pyrD (STHU_06890).
5. Orotate + 5-Phospho-alpha-D-ribose 1-diphosphate <=> Orotidine 5'-phosphate. Orotidine 5'-phosphate + Diphosphate <=> Orotate + 5-Phospho-alpha-D-ribose 1-diphosphate (R01870, EC 2.4.2.10). Catalysed by orotate phosphoribosyltransferase: pyrE (STHU_04630).
6. Orotidine 5'-phosphate => UMP. Orotidine 5'-phosphate <=> UMP + CO2 (R00965, EC 4.1.1.23). Catalysed by orotidine-5'-phosphate decarboxylase: pyrF (STHU_53690).

## Reaction sequence 5 (genes listed for only part of it)
1. Uracil <=> 5,6-Dihydrouracil. Reaction R00978 or R00977. No gene is listed for this step.
2. 5,6-Dihydrouracil <=> 3-Ureidopropionate. 5,6-Dihydrouracil + H2O <=> 3-Ureidopropionate (R02269, EC 3.5.2.2). Catalysed by dihydropyrimidinase: STHU_24670.
3. 3-Ureidopropionate => beta-Alanine. 3-Ureidopropionate + H2O <=> beta-Alanine + CO2 + Ammonia (R00905, EC 3.5.1.6). Catalysed by beta-ureidopropionase / N-carbamoyl-L-amino-acid hydrolase: amaB_1 (STHU_10350), amaB_2 (STHU_11710), STHU_22470, STHU_25370, STHU_48100.
4. New starting compound: Thymine <=> (R)-5,6-Dihydrothymine. Reaction R01415 or R11026. No gene is listed for this step.
5. (R)-5,6-Dihydrothymine <=> (R)-3-Ureidoisobutyrate. (R)-5,6-Dihydrothymine + H2O <=> (R)-3-Ureidoisobutyrate (R03055, EC 3.5.2.2). Catalysed by dihydropyrimidinase: STHU_24670.
6. (R)-3-Ureidoisobutyrate => (R)-3-Amino-2-methylpropanoate. (R)-3-Ureidoisobutyrate + H2O <=> (R)-3-Amino-2-methylpropanoate + CO2 + Ammonia (R04666, EC 3.5.1.6). Catalysed by beta-ureidopropionase / N-carbamoyl-L-amino-acid hydrolase: amaB_1, amaB_2, STHU_22470, STHU_25370, STHU_48100.

## Further reactions
* 3-Oxopropanoate => 3-Hydroxypropanoate. 3-Hydroxypropanoate + NADP+ <=> 3-Oxopropanoate + NADPH + H+ (R09289, EC 1.1.1.-). Catalysed by 3-hydroxy acid dehydrogenase / malonic semialdehyde reductase: STHU_25940.
* Uracil => UMP. UMP + Diphosphate <=> Uracil + 5-Phospho-alpha-D-ribose 1-diphosphate (R00966, EC 2.4.2.9). Catalysed by uracil phosphoribosyltransferase: upp (STHU_32530).
* UMP => Uridine. UMP + H2O <=> Uridine + Orthophosphate (R00963, EC 3.1.3.5). Catalysed by 5'/3'-nucleotidase: surE (STHU_15270).
* dUMP => dUDP. ATP + dUMP <=> ADP + dUDP (R02098, EC 2.7.4.9). Catalysed by dTMP kinase: tmk.
* dUMP => Deoxyuridine. dUMP + H2O <=> Deoxyuridine + Orthophosphate (R02102, EC 3.1.3.5, 3.1.3.89). Catalysed by 5'/3'-nucleotidase: surE; 5'-nucleotidase: STHU_09200, STHU_09730.
* dTMP => Thymidine. dTMP + H2O <=> Thymidine + Orthophosphate (R01569, EC 3.1.3.5, 3.1.3.89). Catalysed by 5'/3'-nucleotidase: surE; 5'-nucleotidase: STHU_09200, STHU_09730.
* dTTP => dTMP. dTTP + H2O <=> dTMP + Diphosphate (R11323, EC 3.6.1.9). Catalysed by nucleoside triphosphate diphosphatase: STHU_25950.
* UTP => UMP. UTP + H2O <=> UMP + Diphosphate (R00662, EC 3.6.1.9). Catalysed by nucleoside triphosphate diphosphatase: STHU_25950.
* CTP => CMP. CTP + H2O <=> CMP + Diphosphate (R00515, EC 3.6.1.9). Catalysed by nucleoside triphosphate diphosphatase: STHU_25950.
* CMP => Cytidine. CMP + H2O <=> Cytidine + Orthophosphate (R00511, EC 3.1.3.5). Catalysed by 5'/3'-nucleotidase: surE.
* CMP <=> CDP. ATP + CMP <=> ADP + CDP (R00512, EC 2.7.4.25). Catalysed by CMP/dCMP kinase: cmk (STHU_00680).
* dCMP => Deoxycytidine. dCMP + H2O <=> Deoxycytidine + Orthophosphate (R01664, EC 3.1.3.5, 3.1.3.89). Catalysed by 5'/3'-nucleotidase: surE; 5'-nucleotidase: STHU_09200, STHU_09730.
* dCMP <=> dCDP. ATP + dCMP <=> ADP + dCDP (R01665, EC 2.7.4.25). Catalysed by CMP/dCMP kinase: cmk.
* 2'-Deoxy-5-hydroxymethylcytidine-5'-diphosphate => 2'-Deoxy-5-hydroxymethylcytidine-5'-triphosphate. 2'-Deoxy-5-hydroxymethylcytidine-5'-diphosphate + ATP <=> 2'-Deoxy-5-hydroxymethylcytidine-5'-triphosphate + ADP (R00139, EC 2.7.4.6). Catalysed by nucleoside-diphosphate kinase: ndk.
* dCTP => dUTP. dCTP + H2O <=> dUTP + Ammonia (R02325, EC 3.5.4.13). Catalysed by dCTP deaminase: dcd (STHU_21180).
* 2',3'-Cyclic UMP => 3'-UMP. 2',3'-Cyclic UMP + H2O <=> 3'-UMP (R03538, EC 3.1.4.16). Catalysed by 2',3'-cyclic-nucleotide 2'-phosphodiesterase: STHU_49860.
* 3'-UMP => Uridine. 3'-UMP + H2O <=> Uridine + Orthophosphate (R01877, EC 3.1.3.6). Catalysed by 5'/3'-nucleotidase: surE.
* 2',3'-Cyclic CMP => 3'-CMP. 2',3'-Cyclic CMP + H2O <=> 3'-CMP (R03929, EC 3.1.4.16). Catalysed by 2',3'-cyclic-nucleotide 2'-phosphodiesterase: STHU_49860.
* 3'-CMP => Cytidine. 3'-CMP + H2O <=> Cytidine + Orthophosphate (R02370, EC 3.1.3.6). Catalysed by 5'/3'-nucleotidase: surE.

The pathway described above: Pyrimidine metabolism - Allostella humosa
KEGG pathway shum00240
Class: Metabolism > Nucleotide metabolism

## Modules complete in this genome
* Pyrimidine ribonucleotide biosynthesis, UMP => UDP/UTP,CDP/CTP (M00052)
* Deoxyribonucleotide biosynthesis, ADP/GDP/CDP/UDP => dATP/dGTP/dCTP/dUTP (M00053)
* Pyrimidine deoxyribonucleotide biosynthesis, UDP => dTTP (M00938)
